Organism: Setaria italica
Source: MapMan bin assignment (PLAZA 5.0)

Genes assigned to this bin (1):
- Seita.5G068700

MapMan bin: RNA processing > RNA 3'-end processing > snRNA maturation > DSP snRNA processing complex > component DSP1
Identifier: 16.3.2.1.1
Parent bin: RNA processing > RNA 3'-end processing > snRNA maturation > DSP snRNA processing complex
